Glycolysis / Gluconeogenesis in unclassified Clostridiales 2 (metagenomic species pangenome msp_1487)
Subsystem of Gut microbiome atlas model msp_1487, a genome-scale metabolic model of unclassified Clostridiales 2 (metagenomic species pangenome msp_1487). It holds 17 reactions.
The model file names no subsystems; reactions are grouped by the subsystem or pathway that their identifiers have in BiGG, VMH, KEGG or MetaCyc, so a group may be only a fragment of its pathway.

1. Acetate:CoA ligase (AMP-forming), EC 6.2.1.1
   ATP + CoA + Acetate + H+ -> PPi + AMP + Acetyl-CoA  (cytosol)

2. 2-Phospho-D-glycerate hydro-lyase, EC 4.2.1.11
   2-Phospho-D-glycerate <-> H2O + Phosphoenolpyruvate  (cytosol)

3. ATP:pyruvate O2-phosphotransferase, EC 2.7.1.40
   ADP + Phosphoenolpyruvate -> ATP + Pyruvate  (cytosol)

4. pyruvate:thiamin diphosphate acetaldehydetransferase, EC 1.2.4.1, 2.2.1.6, 4.1.1.1
   Pyruvate + TPP + H+ -> CO2 + 2-Hydroxyethyl-ThPP  (cytosol)

5. (S)-Lactate:NAD+ oxidoreductase, EC 1.1.1.27
   NADH + Pyruvate + H+ -> NAD + L-Lactate  (cytosol)

6. pyruvate:ferredoxin 2-oxidoreductase (CoA-acetylating), EC 1.2.7.1
   CoA + Pyruvate + 2 Oxidizedferredoxin -> CO2 + Acetyl-CoA + 2 H+ + 2 Reducedferredoxin  (cytosol)

7. Ethanol:NAD+ oxidoreductase, EC 1.1.1.1, 1.1.1.71
   NAD + Ethanol <-> NADH + H+ + Acetaldehyde  (cytosol)

8. alpha-D-Glucose 1-phosphate 1,6-phosphomutase, EC 5.4.2.2, 5.4.2.5
   Glucose-1-phosphate <-> D-glucose-6-phosphate  (cytosol)

9. alpha-D-Glucose 6-phosphate ketol-isomerase, EC 5.1.3.15, 5.3.1.9
   D-glucose-6-phosphate <-> beta-D-Glucose 6-phosphate  (cytosol)

10. beta-D-Glucose 6-phosphate ketol-isomerase, EC 5.3.1.9
   beta-D-Glucose 6-phosphate <-> D-fructose-6-phosphate  (cytosol)

11. D-Glyceraldehyde-3-phosphate ketol-isomerase, EC 5.3.1.1
   Glyceraldehyde3-phosphate <-> Glycerone-phosphate  (cytosol)

12. D-Glyceraldehyde-3-phosphate:NAD+ oxidoreductase(phosphorylating), EC 1.2.1.12, 1.2.1.13, 1.2.1.59
   NAD + Phosphate + Glyceraldehyde3-phosphate <-> NADH + 1,3-Bisphospho-D-glycerate  (cytosol)

13. ATP:3-phospho-D-glycerate 1-phosphotransferase, EC 2.7.2.3
   ADP + 1,3-Bisphospho-D-glycerate -> ATP + H+ + 3-Phosphoglycerate  (cytosol)

14. 2-Phospho-D-glycerate 2,3-phosphomutase, EC 5.4.2.1, 5.4.2.4
   2-Phospho-D-glycerate <-> 3-Phosphoglycerate  (cytosol)

15. alpha-D-Glucose 1-epimerase, EC 5.1.3.3
   D-Glucose <-> beta-D-Glucose  (cytosol)

16. ATP:D-glucose 6-phosphotransferase, EC 2.7.1.1, 2.7.1.2
   ATP + beta-D-Glucose -> ADP + beta-D-Glucose 6-phosphate  (cytosol)

17. Protein-N(pai)-phosphohistidine:sugar N(pai)-phosphotransferase, EC 2.7.1.69
   D-Glucose + H+ + Protein N-pros-phosphohistidine -> D-glucose-6-phosphate + Protein histidine  (cytosol)